Organism: Pseudarthrobacter sulfonivorans. Proteins placed by automatic annotation (unreviewed entries).

Member: molybdopterin molybdotransferase (EC 2.10.1.1). Genes: AU252_03180 (A0A0U3FXF7), AU252_09475 (A0A0U3QAR0), AU252_06160 (A0A0U3R6K6)
  adenylyl-molybdopterin + molybdate = Mo-molybdopterin + AMP + H(+) [RHEA:35047]
Member: GTP 3',8-cyclase (EC 4.1.99.22). Genes: moaA (AU252_03190, A0A0U3GM71)
  GTP + AH2 + S-adenosyl-L-methionine = (8S)-3',8-cyclo-7,8-dihydroguanosine 5'-triphosphate + 5'-deoxyadenosine + L-methionine + A + H(+) [RHEA:49576]
Member: cyclic pyranopterin monophosphate synthase (EC 4.6.1.17). Genes: moaC (AU252_03175, A0A0U3QL07)
  (8S)-3',8-cyclo-7,8-dihydroguanosine 5'-triphosphate = cyclic pyranopterin phosphate + diphosphate [RHEA:49580]

Pathway: molybdopterin biosynthesis (cofactor biosynthesis) in Pseudarthrobacter sulfonivorans.
